Organism: Fictibacillus macauensis ZFHKF-1. Proteins placed by automatic annotation (unreviewed entries).

Sub-pathway: chorismate from D-erythrose 4-phosphate and phosphoenolpyruvate
Step 2 of 7: 3-dehydroquinate synthase (EC 4.2.3.4). Genes: aroB (A374_04399, I8AM85)
  7-phospho-2-dehydro-3-deoxy-D-arabino-heptonate = 3-dehydroquinate + phosphate [RHEA:21968]
Step 3 of 7: 3-dehydroquinate dehydratase (EC 4.2.1.10). Genes: aroQ (A374_15367, I8AFX3)
  3-dehydroquinate = 3-dehydroshikimate + H2O [RHEA:21096]
Step 4 of 7: shikimate dehydrogenase (NADP(+)) (EC 1.1.1.25). Genes: aroE (A374_10905, I8AHP1)
  shikimate + NADP(+) = 3-dehydroshikimate + NADPH + H(+) [RHEA:17737]
Step 5 of 7: shikimate kinase (EC 2.7.1.71). Genes: aroK (A374_15252, I8AGI5)
  shikimate + ATP = 3-phosphoshikimate + ADP + H(+) [RHEA:13121]
Step 6 of 7: 3-phosphoshikimate 1-carboxyvinyltransferase (EC 2.5.1.19). Genes: aroA (A374_04389, I8ALJ3)
  3-phosphoshikimate + phosphoenolpyruvate = 5-O-(1-carboxyvinyl)-3-phosphoshikimate + phosphate [RHEA:21256]
Step 7 of 7: chorismate synthase (EC 4.2.3.5). Genes: aroC (A374_04404, I8UIR4)
  5-O-(1-carboxyvinyl)-3-phosphoshikimate = chorismate + phosphate [RHEA:21020]

Pathway: chorismate biosynthesis (metabolic intermediate biosynthesis) in Fictibacillus macauensis ZFHKF-1.
